Organism: Rattus norvegicus (translated from human by orthology)
Evidence: text mining, prediction, high-throughput screens or automatic expansion of pathway diagrams; not curated as such by hand

Text-mined or predicted regulation:
- Egr2 (E3 SUMO-protein ligase EGR2) induces transcription of [this gene product] [GEREDB; PMID 11921342]
- Transcription factors without a cited paper, each regulates transcription of [this gene product]: A0A0G2JXN7, A0A8I5ZMQ8, A6JIQ4, Batf, Bcl11a, Ebf1, Ep300, Mef2a, Nfkb1, Pax5, Rad21, Smc3, Sp1, Spi1, Tcf12, Zeb1, Znf143 [ENCODE-distal]; Egr1, Foxa1 [PAZAR, DoRothEA confidence D]

Target: Gjb3
Identifier: P25305
Protein name: Gap junction beta-3 protein